Carbohydrate-active enzymes of one genome, by CAZy family (locus or protein name [GenBank protein]).
Glycoside Hydrolases (GH) in 60 proteins; GlycosylTransferases (GT) in 48 proteins; Carbohydrate Esterases (CE) in 4 proteins; Carbohydrate-Binding Modules (CBM) in 6 proteins

GH2 (3): J4860_04950 [QUB87872.1]; J4860_10415 [QUB89256.1]; J4860_06970 [QUB88233.1]
GH3 (1): J4860_11310 [QUB89411.1]
GH5 (1): J4860_05895 [QUB88034.1]
GH13 (8): J4860_00290 [QUB88368.1]; J4860_06305 [QUB88111.1]; J4860_07595 [QUB89477.1]; J4860_00280 (PulA) [QUB88366.1]; J4860_00330 [QUB88375.1]; J4860_00275 [QUB88365.1]; J4860_01570 [QUB88595.1]; J4860_03015 [QUB88869.1]
GH16 (1): J4860_06870 [QUB88216.1]
GH18 (2): J4860_05845 [QUB88025.1]; J4860_01750 [QUB88626.1]
GH18+CE4+GT2 (1): J4860_02520 [QUB88773.1]
GH20 (2): J4860_09935 [QUB89167.1]; J4860_08030 [QUB89561.1]
GH24 (2): J4860_10650 [QUB89297.1]; J4860_04265 [QUB87754.1]
GH25 (5): J4860_02855 [QUB88840.1]; J4860_11135 [QUB89378.1]; J4860_11140 [QUB89379.1]; J4860_09615 [QUB89109.1]; J4860_02645 [QUB88798.1]
GH26 (1): J4860_07415 [QUB89443.1]
GH26+CBM112+GH26 (1): J4860_07445 [QUB89449.1]
GH27 (1): J4860_06380 [QUB88126.1]
GH29 (3): J4860_05215 [QUB87923.1]; J4860_01535 [QUB88588.1]; J4860_07600 [QUB89478.1]
GH31 (1): J4860_07095 [QUB88257.1]
GH32 (3): J4860_00045 [QUB88320.1]; J4860_00040 [QUB88319.1]; J4860_00015 [QUB89002.1]
GH33 (1): J4860_07550 [QUB89468.1]
GH37 (1): J4860_01525 [QUB88586.1]
GH43 (2): J4860_11315 [QUB89412.1]; J4860_11305 [QUB89410.1]
GH53 (1): J4860_07745 [QUB89505.1]
GH57 (1): J4860_03790 [QUB87667.1]
GH73+CBM50 (1): J4860_03390 [QUB88936.1]
GH84 (1): J4860_07085 [QUB88255.1]
GH85 (1): J4860_11230 [QUB89396.1]
GH92 (5): J4860_09325 [QUB89790.1]; J4860_10770 [QUB89314.1]; J4860_09940 [QUB89168.1]; J4860_10760 [QUB89312.1]; J4860_09930 [QUB89166.1]
GH95 (1): J4860_01700 [QUB89018.1]
GH97 (2): J4860_01540 [QUB88589.1]; J4860_00060 [QUB88323.1]
GH109 (1): J4860_07580 [QUB89474.1]
GH125 (1): J4860_02925 [QUB88852.1]
GH130 (2): J4860_07410 [QUB89808.1]; J4860_09925 [QUB89165.1]
GH133 (1): J4860_03775 [QUB87664.1]
GH182 (1): J4860_11300 [QUB89409.1]
GT2 (20): J4860_06805 [QUB88203.1]; J4860_01485 [QUB88580.1]; J4860_01500 [QUB88583.1]; J4860_08805 [QUB89693.1]; J4860_06770 [QUB88196.1]; J4860_09290 [QUB89783.1]; J4860_01490 [QUB88581.1]; J4860_03350 [QUB88929.1]; J4860_04100 [QUB87725.1]; J4860_00670 [QUB88439.1]; J4860_10950 [QUB89346.1]; J4860_07895 [QUB89534.1]; J4860_01405 [QUB88566.1]; J4860_00695 [QUB88444.1]; J4860_02220 [QUB88719.1]; J4860_09655 [QUB89116.1]; J4860_00460 [QUB88398.1]; J4860_05690 [QUB87998.1]; J4860_07005 [QUB88239.1]; J4860_03335 [QUB88926.1]
GT3 (1): J4860_06505 [QUB88148.1]
GT4 (10): J4860_03780 [QUB87665.1]; J4860_03330 [QUB88925.1]; J4860_06605 [QUB88164.1]; J4860_00455 [QUB88397.1]; J4860_06765 [QUB88195.1]; J4860_03355 [QUB88930.1]; J4860_09320 [QUB89789.1]; J4860_06775 [QUB88197.1]; J4860_03360 [QUB88931.1]; J4860_09295 [QUB89784.1]
GT5 (1): J4860_09390 (fragment) [QUB89803.1]
GT19 (1): J4860_05015 (LpxB) [QUB87885.1]
GT28 (1): J4860_00580 (MurG) [QUB88421.1]
GT30 (1): J4860_00960 [QUB88489.1]
GT35 (1): J4860_06500 (GlgP) [QUB88147.1]
GT51 (3): J4860_09845 [QUB89151.1]; J4860_09035 (MtgA) [QUB89735.1]; J4860_08925 [QUB89715.1]
GT119 (2): J4860_10830 [QUB89325.1]; J4860_00585 [QUB88422.1]
GT122 (1): J4860_03345 [QUB88928.1]
GTnc (5): J4860_01710 [QUB88620.1]; J4860_01715 [QUB88621.1]; J4860_09300 [QUB89785.1]; J4860_08820 [QUB89696.1]; J4860_09280 [QUB89781.1]
CE4 (1): J4860_02270 [QUB88728.1]
CE11 (1): J4860_08940 [QUB89718.1]
CE20 (1): J4860_09235 (fragment) [QUB89773.1]
CBM20+GH77 (1): J4860_00285 [QUB88367.1]
CBM50 (2): J4860_00210 [QUB88353.1]; J4860_01920 [QUB88660.1]
CBMnc (1): J4860_10765 [QUB89313.1]

Together, these records describe Prevotella denticola F0288.